MapMan bin: Protein biosynthesis > mRNA quality control > NGD No-Go Decay > DOM34-HBS1 aberrant mRNA detection complex > GTPase component HBS1/SPL33/SKI7
Species: Zostera marina
Database: MapMan bin assignment (PLAZA 5.0)
Identifier: 17.3.3.1.2
Parent bin: Protein biosynthesis > mRNA quality control > NGD No-Go Decay > DOM34-HBS1 aberrant mRNA detection complex

Genes assigned to this bin (2):
- Zosma06g29070
- Zosma04g23230
